Glyoxylate cycle in Trinickia soli

Class: Carbohydrate metabolism. Proteins placed by automatic annotation (unreviewed entries).

Sub-pathway: (S)-malate from isocitrate
Step 2 of 2: malate synthase (EC 2.3.3.9). Genes: C0Z19_24360 (A0A2N7VK65), glcB (C0Z19_16960, A0A2N7VZ31), glcB (C0Z19_02220, A0A2N7WGJ7)
  glyoxylate + acetyl-CoA + H2O = (S)-malate + CoA + H(+) [RHEA:18181]
